A KEGG organism pathway
Organism: Pogoniulus pusillus (red-fronted tinkerbird) (Eukaryotes > Animals > Birds > other Telluraves)
Projected from a reference pathway through KEGG orthologs, so not all of it need apply to this organism.
Only part of this genome's gene assignments is listed here.

## Reaction sequence 1
1. Lactosylceramide => Lc3Cer. UDP-N-acetyl-D-glucosamine + Lactosylceramide <=> UDP + Lc3Cer (R05971, EC 2.4.1.206). Catalysed by beta-1,3-N-acetylglucosaminyltransferase 5: B3GNT5 (135187091).
2. Lc3Cer => Lc4Cer. UDP-D-galactose + Lc3Cer <=> UDP + Lc4Cer (R06006, EC 2.4.1.86). Catalysed by beta-1,3-galactosyltransferase 5: B3GALT5 (135180195); beta-1,3-galactosyltransferase 1: B3GALT1 (135186155); beta-1,3-galactosyltransferase 2: B3GALT2 (135177336).

## Further reactions
- Lc3Cer => Paragloboside. UDP-D-galactose + Lc3Cer <=> UDP + Paragloboside (R05977, EC 2.4.1.275, 2.4.1.-). Catalysed by beta-1,4-galactosyltransferase 1: B4GALT1 (135173675); beta-1,4-galactosyltransferase 2: B4GALT2 (135177575); beta-1,4-galactosyltransferase 3: 135175339, B4GALT3 (135192563); beta-1,4-galactosyltransferase 4: B4GALT4 (135175338).
- Lc4Cer => 3'-isoLM1. CMP-N-acetylneuraminate + Lc4Cer <=> CMP + 3'-isoLM1 (R06153, EC 2.4.3.6). Catalysed by N-acetyllactosaminide alpha-2,3-sialyltransferase (sialyltransferase 6): ST3GAL3 (135177578); beta-galactoside alpha-2,3-sialyltransferase (sialyltransferase 4C): ST3GAL4 (135191146).
- 3'-isoLM1 => Fuc-3'-isoLM1. GDP-L-fucose + 3'-isoLM1 <=> GDP + Fuc-3'-isoLM1 (R06165, EC 2.4.1.65). Catalysed by galactoside 3(4)-fucosyltransferase 3: 135192038.
- Lc4Cer => Fuc-Lc4Cer. GDP-L-fucose + Lc4Cer <=> GDP + Fuc-Lc4Cer (R06155, EC 2.4.1.65). Catalysed by galactoside 3(4)-fucosyltransferase 3: 135192038.
- IV2Fuc-Lc4Cer => IV2Fuc,III4Fuc-Lc4Cer. GDP-L-fucose + IV2Fuc-Lc4Cer <=> GDP + IV2Fuc,III4Fuc-Lc4Cer (R06163, EC 2.4.1.65). Catalysed by galactoside 3(4)-fucosyltransferase 3: 135192038.
- Type IA glycolipid => ALeb glycolipid. GDP-L-fucose + Type IA glycolipid <=> GDP + ALeb glycolipid (R06162, EC 2.4.1.65). Catalysed by galactoside 3(4)-fucosyltransferase 3: 135192038.
- Type IB glycolipid => BLeb glycolipid. GDP-L-fucose + Type IB glycolipid <=> GDP + BLeb glycolipid (R06164, EC 2.4.1.65). Catalysed by galactoside 3(4)-fucosyltransferase 3: 135192038.
- Paragloboside => nLc5Cer. UDP-N-acetyl-D-glucosamine + Paragloboside <=> UDP + nLc5Cer (R05975, EC 2.4.1.149). Catalysed by N-acetyllactosaminide beta-1,3-N-acetylglucosaminyltransferase: B3GNT2 (135176869).
- nLc5Cer => nLc6Cer. UDP-D-galactose + nLc5Cer <=> UDP + nLc6Cer (R06033, EC 2.4.1.-). Catalysed by beta-1,4-galactosyltransferase 1: B4GALT1; beta-1,4-galactosyltransferase 3: 135175339, B4GALT3; beta-1,4-galactosyltransferase 4: B4GALT4.
- nLc6Cer => nLc7Cer. UDP-N-acetyl-D-glucosamine + nLc6Cer <=> UDP + nLc7Cer (R05974, EC 2.4.1.149). Catalysed by N-acetyllactosaminide beta-1,3-N-acetylglucosaminyltransferase: B3GNT2.
- VI2Fuc-nLc6 => (Gal)3 (Glc)1 (GlcNAc)2 (LFuc)2 (Cer)1. GDP-L-fucose + VI2Fuc-nLc6 <=> GDP + G00081 (R06076, EC 2.4.1.152, 2.4.1.65). Catalysed by galactoside 3(4)-fucosyltransferase 3: 135192038; 4-galactosyl-N-acetylglucosaminide 3-alpha-L-fucosyltransferase: FUT9 (135189549).
- (Gal)3 (Glc)1 (GlcNAc)2 (LFuc)2 (Cer)1 => Trifucosyl Lewis y. GDP-L-fucose + G00081 <=> GDP + Trifucosyl Lewis y (R06227, EC 2.4.1.152, 2.4.1.65). Catalysed by galactoside 3(4)-fucosyltransferase 3: 135192038; 4-galactosyl-N-acetylglucosaminide 3-alpha-L-fucosyltransferase: FUT9.
- nLc6Cer => VI3NeuAc-nLc6Cer. CMP-N-acetylneuraminate + nLc6Cer <=> CMP + VI3NeuAc-nLc6Cer (R06037, EC 2.4.3.6). Catalysed by N-acetyllactosaminide alpha-2,3-sialyltransferase (sialyltransferase 10): ST3GAL6 (135175289).
- nLc6Cer => V3Fuc-nLc6Cer. GDP-L-fucose + nLc6Cer <=> GDP + V3Fuc-nLc6Cer (R06038, EC 2.4.1.152, 2.4.1.65). Catalysed by galactoside 3(4)-fucosyltransferase 3: 135192038; 4-galactosyl-N-acetylglucosaminide 3-alpha-L-fucosyltransferase: FUT9.
- V3Fuc-nLc6Cer => V3Fuc,III3Fuc-nLc6Cer. GDP-L-fucose + V3Fuc-nLc6Cer <=> GDP + V3Fuc,III3Fuc-nLc6Cer (R06221, EC 2.4.1.152, 2.4.1.65). Catalysed by galactoside 3(4)-fucosyltransferase 3: 135192038; 4-galactosyl-N-acetylglucosaminide 3-alpha-L-fucosyltransferase: FUT9.
- nLc6Cer => III3Fuc-nLc6Cer. GDP-L-fucose + nLc6Cer <=> GDP + III3Fuc-nLc6Cer (R06230, EC 2.4.1.152, 2.4.1.65). Catalysed by galactoside 3(4)-fucosyltransferase 3: 135192038; 4-galactosyl-N-acetylglucosaminide 3-alpha-L-fucosyltransferase: FUT9.
- Type II B antigen => III3,IV2Fuca,IV3Gala-nLc4-Cer. Type II B antigen + GDP-L-fucose <=> III3,IV2Fuca,IV3Gala-nLc4-Cer + GDP (R13174, EC 2.4.1.65). Catalysed by galactoside 3(4)-fucosyltransferase 3: 135192038.
- IV2Fuc-nLc4Cer => III3,IV2Fuc-nLc4Cer. GDP-L-fucose + IV2Fuc-nLc4Cer <=> GDP + III3,IV2Fuc-nLc4Cer (R06095, EC 2.4.1.152, 2.4.1.65). Catalysed by galactoside 3(4)-fucosyltransferase 3: 135192038; 4-galactosyl-N-acetylglucosaminide 3-alpha-L-fucosyltransferase: FUT9.
- Type II A antigen => III3,IV2Fuca,IV3GalNAca-nLc4-Cer. Type II A antigen + GDP-L-fucose <=> III3,IV2Fuca,IV3GalNAca-nLc4-Cer + GDP (R13173, EC 2.4.1.65). Catalysed by galactoside 3(4)-fucosyltransferase 3: 135192038.
- Paragloboside => III3Fuc-nLc4Cer. GDP-L-fucose + Paragloboside <=> GDP + III3Fuc-nLc4Cer (R06025, EC 2.4.1.152, 2.4.1.65). Catalysed by galactoside 3(4)-fucosyltransferase 3: 135192038; 4-galactosyl-N-acetylglucosaminide 3-alpha-L-fucosyltransferase: FUT9.
- Paragloboside => Sialyl-3-paragloboside. CMP-N-acetylneuraminate + Paragloboside <=> CMP + Sialyl-3-paragloboside (R06026, EC 2.4.3.6). Catalysed by N-acetyllactosaminide alpha-2,3-sialyltransferase (sialyltransferase 10): ST3GAL6.
- Sialyl-3-paragloboside => 3',8'-LD1. CMP-N-acetylneuraminate + Sialyl-3-paragloboside <=> CMP + 3',8'-LD1 (R06032, EC 2.4.3.8). Catalysed by alpha-N-acetylneuraminate alpha-2,8-sialyltransferase (sialyltransferase 8A): ST8SIA1 (135182124).
- Sialyl-3-paragloboside => IV3NeuAc,III3Fuc-nLc4Cer. GDP-L-fucose + Sialyl-3-paragloboside <=> GDP + IV3NeuAc,III3Fuc-nLc4Cer (R06075, EC 2.4.1.65). Catalysed by galactoside 3(4)-fucosyltransferase 3: 135192038.
- Paragloboside => IV4Gala-nLc4-Cer. UDP-D-galactose + Paragloboside <=> UDP + IV4Gala-nLc4-Cer (R11375, EC 2.4.1.228). Catalysed by lactosylceramide 4-alpha-galactosyltransferase: A4GALT (135187773).
- Paragloboside => PX2. UDP-N-acetyl-D-galactosamine + Paragloboside <=> UDP + PX2 (R11378, EC 2.4.1.79). Catalysed by galactosylgalactosylglucosylceramide beta-D-acetylgalactosaminyltransferase: B3GALNT1 (135180492).
- nLc8Cer => (Gal)4 (Glc)1 (GlcNAc)3 (LFuc)1 (Cer)1. GDP-L-fucose + nLc8Cer <=> GDP + G00084 (R06039, EC 2.4.1.152, 2.4.1.65). Catalysed by galactoside 3(4)-fucosyltransferase 3: 135192038; 4-galactosyl-N-acetylglucosaminide 3-alpha-L-fucosyltransferase: FUT9.
- (Gal)4 (Glc)1 (GlcNAc)3 (LFuc)1 (Cer)1 => (Gal)4 (Glc)1 (GlcNAc)3 (LFuc)2 (Cer)1. GDP-L-fucose + G00084 <=> GDP + G00085 (R06222, EC 2.4.1.152, 2.4.1.65). Catalysed by galactoside 3(4)-fucosyltransferase 3: 135192038; 4-galactosyl-N-acetylglucosaminide 3-alpha-L-fucosyltransferase: FUT9.
- (Gal)4 (Glc)1 (GlcNAc)3 (LFuc)2 (Cer)1 => (Gal)4 (Glc)1 (GlcNAc)3 (LFuc)3 (Cer)1. GDP-L-fucose + G00085 <=> GDP + G00086 (R06224, EC 2.4.1.152, 2.4.1.65). Catalysed by galactoside 3(4)-fucosyltransferase 3: 135192038; 4-galactosyl-N-acetylglucosaminide 3-alpha-L-fucosyltransferase: FUT9.

The pathway described above: Glycosphingolipid biosynthesis - lacto and neolacto series - Pogoniulus pusillus (red-fronted tinkerbird)
KEGG pathway ppus00601
Class: Metabolism > Glycan biosynthesis and metabolism

## Modules complete in this genome
- Glycosphingolipid biosynthesis, lacto-series, LacCer => Lc4Cer (M00070)
- Glycosphingolipid biosynthesis, neolacto-series, LacCer => nLc4Cer (M00071)
